A KEGG organism pathway
Organism: Alteromonas pelagimontana (Prokaryotes > Bacteria > other Gammaproteobacteria > Alteromonas)
Projected from a reference pathway through KEGG orthologs, so not all of it need apply to this organism.

Reactions:
O-1-Alk-1-enyl-2-acyl-sn-glycero-3-phosphoethanolamine => 1-(1-Alkenyl)-sn-glycero-3-phosphoethanolamine. O-1-Alk-1-enyl-2-acyl-sn-glycero-3-phosphoethanolamine + H2O <=> 1-(1-Alkenyl)-sn-glycero-3-phosphoethanolamine + Carboxylate (R07379, EC 3.1.1.4). Catalysed by phospholipase A1/A2: CA267_015460.
O-1-Alk-1-enyl-2-acyl-sn-glycero-3-phosphoethanolamine => 2-Acyl-1-(1-alkenyl)-sn-glycero-3-phosphate. O-1-Alk-1-enyl-2-acyl-sn-glycero-3-phosphoethanolamine + H2O <=> 2-Acyl-1-(1-alkenyl)-sn-glycero-3-phosphate + Ethanolamine (R07385, EC 3.1.4.4). Catalysed by phospholipase D1/2: CA267_013130.
1-Radyl-2-acyl-sn-glycero-3-phosphocholine => 1-Organyl-2-lyso-sn-glycero-3-phosphocholine. 1-Radyl-2-acyl-sn-glycero-3-phosphocholine + H2O <=> 1-Organyl-2-lyso-sn-glycero-3-phosphocholine + Carboxylate (R07387, EC 3.1.1.4). Catalysed by phospholipase A1/A2: CA267_015460.

Compounds on the reference map, across all species:
sn-Glycero-3-phosphocholine; Plasmenylcholine; sn-Glycero-3-phosphoethanolamine; 2-Acetyl-1-alkyl-sn-glycero-3-phosphate; 1-Alkyl-sn-glycerol; 1-Alkyl-2-acylglycerol; Acylglycerone phosphate; 1-Alkenyl-2-acylglycerol; O-Alkylglycerone phosphate; 1-Alkyl-2-acetyl-sn-glycerol; 1-Alkyl-sn-glycero-3-phosphate; 1-Organyl-2-lyso-sn-glycero-3-phosphocholine; 1-O-Alkyl-2-acetyl-3-acyl-sn-glycerol; 1-Alkyl-2-acylglycerophosphoethanolamine; 1-(1-Alkenyl)-sn-glycero-3-phosphocholine; 2-Acetyl-1-alkyl-sn-glycero-3-phosphocholine; 1-(1-Alkenyl)-sn-glycero-3-phosphoethanolamine; O-1-Alk-1-enyl-2-acyl-sn-glycero-3-phosphoethanolamine; 1-Radyl-2-acyl-sn-glycero-3-phosphocholine; 2-Acyl-1-alkyl-sn-glycero-3-phosphate; 1-(1-Alkenyl)-sn-glycerol; 1-(1-Alkenyl)-sn-glycero-3-phosphate; 2-Acyl-1-(1-alkenyl)-sn-glycero-3-phosphate; Seminolipid; Galactosyl-1-alkyl-2-acylglycerol

This pathway is Ether lipid metabolism - Alteromonas pelagimontana.
KEGG pathway apel00565
Class: Metabolism > Lipid metabolism

Related pathways:
Glycerophospholipid metabolism
